One subsystem of Path2Models BMID000000142552, a genome-scale metabolic model of Verticillium albo-atrum (strain VaMs.102 / ATCC MYA-4576 / FGSC 10136): 1 reaction and 1 gene.
The model assigns no subsystems; reactions are grouped by the KEGG pathway of their KEGG reaction, so a group may be only a fragment of its pathway. Arrows are two-way because the pipeline did not curate directions.

reaction | equation | compartment | EC | gene rule | PMID
CTP:ethanolamine-phosphate cytidylyltransferase | H(+) + diphosphate(3-) + CMP-2-aminoethylphosphonate <-> (2-aminoethyl)phosphonic acid zwitterion + CTP(3-) | intracellular | 2.7.7.14 | VDBG_01703 | -

Subsystem: Phosphonate and phosphinate metabolism